LPS lipid A biosynthesis in Hymenobacter actinosclerus

Class: Bacterial outer membrane biogenesis. Proteins placed by automatic annotation (unreviewed entries).

Member: UDP-3-O-(3-hydroxymyristoyl)glucosamine N-acyltransferase (EC 2.3.1.191). Genes: lpxD (SAMN04487998_1864, A0A1I0EIM9)
  a UDP-3-O-[(3R)-3-hydroxyacyl]-alpha-D-glucosamine + a (3R)-hydroxyacyl-[ACP] = a UDP-2-N,3-O-bis[(3R)-3-hydroxyacyl]-alpha-D-glucosamine + holo-[ACP] + H(+) [RHEA:53836]
